Organism: Petunia axillaris
Source: MapMan bin assignment (PLAZA 5.0)

Genes assigned to this bin (3):
- Peaxi162Scf00560g00735
- Peaxi162Scf00498g00619
- Peaxi162Scf00612g00126

MapMan bin: Lipid metabolism > lipid trafficking > endoplasmic reticulum-plastid lipid transfer > long-chain acyl-CoA synthetase (LACS9)
Identifier: 5.8.2.5
Parent bin: Lipid metabolism > lipid trafficking > endoplasmic reticulum-plastid lipid transfer
